KBase model GCF_000017625.1: Glyoxylate and dicarboxylate metabolism
Organism: Methanoregula boonei 6A8
7 reactions and 5 genes.
The model file names no subsystems; reactions are grouped by the subsystem or pathway that their identifiers have in BiGG, VMH, KEGG or MetaCyc, so a group may be only a fragment of its pathway.

reaction | equation | compartment | EC | gene rule | PMID
rxn01280_c0: (R)-Glycerate:NAD+ oxidoreductase | NAD + Glycerate <-> NADH + H+ + Tartronate semialdehyde | cytosol | 1.1.1.60 | MBOO_RS08585 | -
rxn01281_c0: (R)-Glycerate:NADP+ oxidoreductase | NADP + Glycerate <-> NADPH + H+ + Tartronate semialdehyde | cytosol | 1.1.1.60 | MBOO_RS08585 | -
rxn00245_c0: (R,R)-tartrate hydro-lyase (oxaloacetate-forming) | Tartrate -> H2O + Oxaloacetate | cytosol | 4.2.1.32 | MBOO_RS03795 or MBOO_RS03800 | -
rxn00006_c0: hydrogen-peroxide:hydrogen-peroxide oxidoreductase | 2 H2O2 <-> 2 H2O + O2 | cytosol | 1.11.1.21, 1.11.1.6 | katG [MBOO_RS05015] | -
rxn00371_c0: Formate:NAD+ oxidoreductase | NAD + Formate -> NADH + CO2 | cytosol | 1.17.1.9, 1.2.1.2 | fdhD [MBOO_RS11060] | -
rxn12822_c0: L-Glutamate:ferredoxin oxidoreductase (transaminating) | 2-Oxoglutarate + L-Glutamine + 2 H+ + 2 Reducedferredoxin -> 2 L-Glutamate + 2 Oxidizedferredoxin | cytosol | 1.4.7.1 | - | -
rxn01014_c0: hydroxypyruvate carboxy-lyase (glycolaldehyde-forming) | CO2 + Glycolaldehyde -> H+ + Hydroxypyruvate | cytosol | 4.1.1.40 | - | -